Path2Models BMID000000142248: Nitrogen metabolism
Organism: Dehalobacter sp. DCA
8 reactions and 13 genes.
The model assigns no subsystems; reactions are grouped by the KEGG pathway of their KEGG reaction, so a group may be only a fragment of its pathway. Arrows are two-way because the pipeline did not curate directions.

1. L-Glutamate:ammonia ligase (ADP-forming), EC 6.3.1.2
   H(+) + L-glutamine zwitterion + ADP + phosphate ⇌ NH4(+) + ATP + L-glutamate  (intracellular)
   Genes: DHBDCA_p1677 or DHBDCA_p815

2. L-Glutamate:NADP+ oxidoreductase (transaminating), EC 1.4.1.13
   H(+) + 2-oxoglutarate + L-glutamine zwitterion + NADPH ⇌ NADP(+) + 2 L-glutamate  (intracellular)
   Genes: DHBDCA_p1646 or DHBDCA_p2228 or DHBDCA_p453 or DHBDCA_p1648 or DHBDCA_p1842 or DHBDCA_p2754 or DHBDCA_p522

3. L-glutamate:NAD+ oxidoreductase (transaminating), EC 1.4.1.14
   H(+) + NADH(2-) + 2-oxoglutarate + L-glutamine zwitterion ⇌ NAD(+) + 2 L-glutamate  (intracellular)
   Genes: DHBDCA_p1646 or DHBDCA_p2228 or DHBDCA_p453 or DHBDCA_p1648 or DHBDCA_p1842 or DHBDCA_p2754 or DHBDCA_p522

4. L-Glutamate:NADP+ oxidoreductase (deaminating), EC 1.4.1.13, 1.4.1.2, 1.4.1.3, 1.4.1.4
   H2O + NADP(+) + L-glutamate ⇌ H(+) + NH4(+) + 2-oxoglutarate + NADPH  (intracellular)
   Genes: DHBDCA_p1648 or DHBDCA_p1646 or DHBDCA_p1842 or DHBDCA_p2228 or DHBDCA_p2754 or DHBDCA_p453

5. L-glutamate:NAD+ oxidoreductase (deaminating), EC 1.4.1.2, 1.4.1.3, 1.4.1.4
   H2O + NAD(+) + L-glutamate ⇌ H(+) + NADH(2-) + NH4(+) + 2-oxoglutarate  (intracellular)
   Genes: DHBDCA_p1648 or DHBDCA_p1646 or DHBDCA_p1842 or DHBDCA_p2228 or DHBDCA_p2754 or DHBDCA_p453

6. reduced ferredoxin:dinitrogen oxidoreductase (ATP-hydrolysing), EC 1.18.6.1
   8 H(+) + 8 reduced ferredoxin + 16 H2O + 16 ATP + dinitrogen ⇌ 2 NH4(+) + 8 oxidized ferredoxin + 16 ADP + 16 phosphate + H2  (intracellular)
   Genes: DHBDCA_p2004 or DHBDCA_p2005 or DHBDCA_p2006

7. Reduced flavodoxin:dinitrogen oxidoreductase (ATP-hydrolysing), EC 1.19.6.1
   H2O + ATP + 6 a reduced flavodoxin + dinitrogen ⇌ 2 NH4(+) + 6 an oxidized flavodoxin + ADP + phosphate  (intracellular)
   Genes: DHBDCA_p2004 or DHBDCA_p2005 or DHBDCA_p2006

8. carbonate hydro-lyase (carbon-dioxide-forming), EC 1.6.5.4, 4.2.1.1
   H(+) + bicarbonate ⇌ CO(2) + H2O  (intracellular)
   Genes: DHBDCA_p715